Gluconeogenesis in Desulforamulus reducens MI-1

Class: Carbohydrate biosynthesis. Proteins placed by automatic annotation (unreviewed entries).

Member: pyruvate, water dikinase (EC 2.7.9.2). Genes: Dred_2466 (A4J7C3)
  pyruvate + ATP + H2O = phosphoenolpyruvate + AMP + phosphate + 2 H(+) [RHEA:11364]
Member: glucose-6-phosphate isomerase (EC 5.3.1.9). Genes: pgi (Dred_2902, A4J8K3)
  alpha-D-glucose 6-phosphate = beta-D-fructose 6-phosphate [RHEA:11816]
Member: triose-phosphate isomerase (EC 5.3.1.1). Genes: tpiA (Dred_0134, A4J0T1), tpiA (Dred_2989, A4J8T9)
  D-glyceraldehyde 3-phosphate = dihydroxyacetone phosphate [RHEA:18585]
Member: L-serine ammonia-lyase (EC 4.3.1.17). Genes: Dred_1252 (A4J3Y3)
  L-serine = pyruvate + NH4(+) [RHEA:19169]
